One subsystem of Path2Models BMID000000141332, a genome-scale metabolic model of Sulfurihydrogenibium sp. (strain YO3AOP1): 24 reactions and 54 genes.
The model assigns no subsystems; reactions are grouped by the KEGG pathway of their KEGG reaction, so a group may be only a fragment of its pathway. Arrows are two-way because the pipeline did not curate directions.

- ADP + phosphate + succinyl-CoA(5-) <=> CoA + succinate(2-) + ATP in the intracellular. Succinate:CoA ligase (ADP-forming) (EC 6.2.1.4, 6.2.1.5), encoded by SYO3AOP1_0619 or SYO3AOP1_0620.
- H(+) + succinate(2-) + FAD <=> H(+) + FADH2 + fumarate(2-) in the intracellular. Succinate:(acceptor) oxidoreductase (EC 1.3.5.1, 1.3.99.1), encoded by SYO3AOP1_0248 or SYO3AOP1_0376 or SYO3AOP1_1605.
- H2O + fumarate(2-) <=> (S)-malate in the intracellular. (S)-malate hydro-lyase (fumarate-forming) (EC 4.2.1.2), encoded by SYO3AOP1_0622 or SYO3AOP1_0623 or MetaCyc_GI6I_647_MONOMER.
- H(+) + NADH(2-) + oxaloacetate <=> NAD(+) + (S)-malate in the intracellular. (S)-malate:NAD+ oxidoreductase (EC 1.1.1.299, 1.1.1.37, 1.1.1.38), encoded by SYO3AOP1_0624 or MetaCyc_GI6I_843_MONOMER.
- succinyl-CoA(5-) + (S)-malate <=> (S)-malyl-CoA + succinate(2-) in the intracellular. succinyl-CoA:malate CoA-transferase (EC 2.8.3.-), encoded by SYO3AOP1_0619 or SYO3AOP1_0620.
- H(+) + NADH(2-) + (6R)-5,10-methylenetetrahydrofolate <=> 5-methyltetrahydrofolate(2-) + NAD(+) in the intracellular. 5-methyltetrahydrofolate:NAD+ oxidoreductase (EC 1.5.1.20), encoded by SYO3AOP1_0477 or MetaCyc_GI6I_500_MONOMER.
- H2O + cis-aconitate(3-) <=> isocitrate(3-) in the intracellular. isocitrate hydro-lyase (cis-aconitate-forming) (EC 4.2.1.3), encoded by SYO3AOP1_1305.
- CO(2) + 2-oxoglutarate + NADPH <=> NADP(+) + isocitrate(3-) in the intracellular. Isocitrate:NADP+ oxidoreductase (decarboxylating) (EC 1.1.1.42), encoded by SYO3AOP1_0694.
- (6R)-5,10-methylenetetrahydrofolate + NADP(+) <=> (6R)-5,10-methenyltetrahydrofolate + NADPH in the intracellular. 5,10-methylenetetrahydrofolate:NADP+ oxidoreductase (EC 1.5.1.5), encoded by SYO3AOP1_1067 or MetaCyc_GI6I_1111_MONOMER.
- H2O + (6R)-5,10-methenyltetrahydrofolate <=> H(+) + 10-formyltetrahydrofolate(2-) in the intracellular. 5,10-Methenyltetrahydrofolate 5-hydrolase (decyclizing) (EC 3.5.4.9, 6.3.4.3), encoded by SYO3AOP1_1067 or MetaCyc_GI6I_1111_MONOMER.
- ATP + formate + (6S)-5,6,7,8-tetrahydrofolate <=> 10-formyltetrahydrofolate(2-) + ADP + phosphate in the intracellular. Formate:tetrahydrofolate ligase (ADP-forming) (EC 3.5.4.9, 6.3.4.3), encoded by SYO3AOP1_0643 or SYO3AOP1_1066 or SYO3AOP1_1578 or MetaCyc_GI6I_1111_MONOMER.
- formate + NADP(+) <=> CO(2) + NADPH in the intracellular. formate:NADP+ oxidoreductase (EC 1.2.1.2, 1.2.1.43), encoded by SYO3AOP1_0029 or SYO3AOP1_0030 or SYO3AOP1_0031 or MetaCyc_GI6I_31_MONOMER.
- H(+) + CO(2) + reduced ferredoxin + acetyl-CoA(4-) <=> CoA + oxidized ferredoxin + pyruvate in the intracellular. pyruvate:ferredoxin 2-oxidoreductase (CoA-acetylating) (EC 1.2.7.-, 1.2.7.1), encoded by SYO3AOP1_0612 or SYO3AOP1_0613 or SYO3AOP1_0614 or SYO3AOP1_0615 or SYO3AOP1_0898 or MetaCyc_GI6I_638_MONOMER or MetaCyc_GI6I_639_MONOMER or MetaCyc_GI6I_641_MONOMER.
- 2 H(+) + CO(2) + 2 reduced ferredoxin + succinyl-CoA(5-) <=> CoA + 2 oxidized ferredoxin + 2-oxoglutarate in the intracellular. 2-oxoglutarate:ferredoxin oxidoreductase (decarboxylating) (EC 1.2.7.3), encoded by SYO3AOP1_0617 or SYO3AOP1_0618 or SYO3AOP1_0898.
- pyruvate + ATP + bicarbonate <=> H(+) + oxaloacetate + ADP + phosphate in the intracellular. Pyruvate:carbon-dioxide ligase (ADP-forming) (EC 6.4.1.1), encoded by SYO3AOP1_0139 or SYO3AOP1_1043 or MetaCyc_GI6I_146_MONOMER.
- CoA + citrate + ATP <=> acetyl-CoA(4-) + oxaloacetate + ADP + phosphate in the intracellular. acetyl-CoA:oxaloacetate C-acetyltransferase [(pro-S)-carboxymethyl-forming, ADP-phosphorylating] (EC 2.3.3.8, 4.1.3.6), encoded by SYO3AOP1_1055 or SYO3AOP1_1056 or SYO3AOP1_1039 or SYO3AOP1_1202 or MetaCyc_GI6I_1099_MONOMER or MetaCyc_GI6I_1100_MONOMER.
- diphosphate(3-) + AMP + acetyl-CoA(4-) <=> CoA + acetate + ATP in the intracellular. Acetate:CoA ligase (AMP-forming) (EC 6.2.1.1), encoded by SYO3AOP1_1587 or MetaCyc_GI6I_1638_MONOMER.
- acetyl phosphate(2-) + ADP <=> acetate + ATP in the intracellular. ATP:acetate phosphotransferase (EC 2.7.2.1, 2.7.2.15), encoded by MetaCyc_GI6I_1629_MONOMER.
- H(+) + malonyl-CoA(5-) + ADP + phosphate <=> acetyl-CoA(4-) + ATP + bicarbonate in the intracellular. Acetyl-CoA:carbon-dioxide ligase (ADP-forming) (EC 6.4.1.2), encoded by SYO3AOP1_1062 or SYO3AOP1_1151 or SYO3AOP1_1451 or SYO3AOP1_1742.
- CoA + acetyl phosphate(2-) <=> acetyl-CoA(4-) + phosphate in the intracellular. acetyl-CoA:phosphate acetyltransferase (EC 2.3.1.8), no gene assigned.
- acetyl-CoA(4-) + oxaloacetate <=> (3S)-citryl-CoA(6-) in the intracellular. (3S)-citryl-CoA oxaloacetate-lyase (acetyl-CoA-forming) (EC 4.1.3.34), no gene assigned.
- CoA + citrate + ATP <=> (3S)-citryl-CoA(6-) + ADP + phosphate in the intracellular. Citrate:CoA ligase (ADP-forming) (EC 6.2.1.18), encoded by MetaCyc_GI6I_643_MONOMER.
- H2O + pyruvate + ATP <=> 2 H(+) + AMP + phosphoenolpyruvate + phosphate in the intracellular. ATP:pyruvate,water phosphotransferase (EC 2.7.9.2), encoded by SYO3AOP1_1054 or SYO3AOP1_0383 or MetaCyc_GI6I_1098_MONOMER.
- H2O + cis-aconitate(3-) <=> citrate in the intracellular. citrate hydro-lyase (cis-aconitate-forming) (EC 4.2.1.3, 4.2.1.4), encoded by SYO3AOP1_1305 or MetaCyc_GI6I_1353_MONOMER.

Subsystem: Carbon fixation pathways in prokaryotes